Pathway: Folate biosynthesis - Flavobacterium galactosidilyticum
KEGG pathway fgc00790
Organism: Flavobacterium galactosidilyticum (Prokaryotes > Bacteria > Bacteroidota > Flavobacterium)
Genes are placed on KEGG's reference pathway by orthology. The organism may not use every step.
Class: Metabolism > Metabolism of cofactors and vitamins

Tetrahydrofolate biosynthesis, GTP => THF (module M00126, partly present):
(1) GTP => Formamidopyrimidine nucleoside triphosphate. GTP + H2O <=> Formamidopyrimidine nucleoside triphosphate (R00428, EC 3.5.4.16). Catalysed by GTP cyclohydrolase IA: folE (LNP27_00195), folE (LNP27_14275).
(2) Formamidopyrimidine nucleoside triphosphate => 2,5-Diaminopyrimidine nucleoside triphosphate. Formamidopyrimidine nucleoside triphosphate + H2O <=> 2,5-Diaminopyrimidine nucleoside triphosphate + Formate (R05046, EC 3.5.4.16). Catalysed by GTP cyclohydrolase IA: folE.
(3) 2,5-Diaminopyrimidine nucleoside triphosphate <=> 2,5-Diamino-6-(5'-triphosphoryl-3',4'-trihydroxy-2'-oxopentyl)-amino-4-oxopyrimidine (R05048, EC 3.5.4.16). Catalysed by GTP cyclohydrolase IA: folE.
(4) 2,5-Diamino-6-(5'-triphosphoryl-3',4'-trihydroxy-2'-oxopentyl)-amino-4-oxopyrimidine => 7,8-Dihydroneopterin 3'-triphosphate. 7,8-Dihydroneopterin 3'-triphosphate + H2O <=> 2,5-Diamino-6-(5'-triphosphoryl-3',4'-trihydroxy-2'-oxopentyl)-amino-4-oxopyrimidine (R04639, EC 3.5.4.16). Catalysed by GTP cyclohydrolase IA: folE.
(5) 7,8-Dihydroneopterin 3'-triphosphate => Dihydroneopterin phosphate. Reaction R04638. No gene is listed for this step.
(6) Dihydroneopterin phosphate => 7,8-Dihydroneopterin. Reaction R04621. No gene is listed for this step.
- Alternative to steps 5-6: 7,8-Dihydroneopterin 3'-triphosphate => 7,8-Dihydroneopterin. 7,8-Dihydroneopterin 3'-triphosphate + 3 H2O <=> 7,8-Dihydroneopterin + 3 Orthophosphate (R04620, EC 3.1.3.1). Catalysed by alkaline phosphatase: LNP27_13715; alkaline phosphatase D: LNP27_11760.
(7) 7,8-Dihydroneopterin => 6-(Hydroxymethyl)-7,8-dihydropterin. 7,8-Dihydroneopterin <=> Glycolaldehyde + 6-(Hydroxymethyl)-7,8-dihydropterin (R03504, EC 4.1.2.25). Catalysed by 7,8-dihydroneopterin aldolase/epimerase/oxygenase: folB (LNP27_03880).
(8) 6-(Hydroxymethyl)-7,8-dihydropterin => 6-Hydroxymethyl-7,8-dihydropterin diphosphate. Reaction R03503. No gene is listed for this step.
(9) From the product of step 7: 6-(Hydroxymethyl)-7,8-dihydropterin => Dihydropteroate. 6-(Hydroxymethyl)-7,8-dihydropterin + 4-Aminobenzoate <=> Dihydropteroate + H2O (R03066, EC 2.5.1.15). Catalysed by dihydropteroate synthase: folP (LNP27_12580).
(10) From the product of step 8: 6-Hydroxymethyl-7,8-dihydropterin diphosphate => Dihydropteroate. 6-Hydroxymethyl-7,8-dihydropterin diphosphate + 4-Aminobenzoate <=> Diphosphate + Dihydropteroate (R03067, EC 2.5.1.15). Catalysed by dihydropteroate synthase: folP.
(11) Dihydropteroate => Dihydrofolate. ATP + Dihydropteroate + L-Glutamate <=> ADP + Orthophosphate + Dihydrofolate (R02237, EC 6.3.2.12, 6.3.2.17). Catalysed by dihydrofolate synthase / folylpolyglutamate synthase: LNP27_01695.
(12) Dihydrofolate <=> Tetrahydrofolate. Tetrahydrofolate + NAD+ <=> Dihydrofolate + NADH + H+ (R00936, EC 1.5.1.3). Catalysed by dihydrofolate reductase: LNP27_02170. Alternatively: Tetrahydrofolate + NADP+ <=> Dihydrofolate + NADPH + H+ (R00939, EC 1.5.1.3). Catalysed by dihydrofolate reductase: LNP27_02170.

PreQ1 biosynthesis, GTP => 7-Aminomethyl-7-deazaguanine (module M00988, partly present):
(1) GTP => Formamidopyrimidine nucleoside triphosphate. Reaction R00428 (folE), as in step 1 of module M00126.
(2) Formamidopyrimidine nucleoside triphosphate => 2,5-Diaminopyrimidine nucleoside triphosphate. Reaction R05046 (folE), as in step 2 of module M00126.
(3) 2,5-Diaminopyrimidine nucleoside triphosphate => 2,5-Diamino-6-(5'-triphosphoryl-3',4'-trihydroxy-2'-oxopentyl)-amino-4-oxopyrimidine. Reaction R05048 (folE), as in step 3 of module M00126.
(4) 2,5-Diamino-6-(5'-triphosphoryl-3',4'-trihydroxy-2'-oxopentyl)-amino-4-oxopyrimidine => 7,8-Dihydroneopterin 3'-triphosphate. Reaction R04639 (folE), as in step 4 of module M00126.
(5) 7,8-Dihydroneopterin 3'-triphosphate => 6-Carboxy-5,6,7,8-tetrahydropterin. 7,8-Dihydroneopterin 3'-triphosphate + H2O <=> 6-Carboxy-5,6,7,8-tetrahydropterin + Acetaldehyde + Triphosphate (R09959, EC 4.1.2.50). Catalysed by 6-pyruvoyltetrahydropterin/6-carboxytetrahydropterin synthase: LNP27_05270, LNP27_07235.
(6) 6-Carboxy-5,6,7,8-tetrahydropterin => 7-Carboxy-7-carbaguanine. 6-Carboxy-5,6,7,8-tetrahydropterin <=> 7-Carboxy-7-carbaguanine + Ammonia (R10002, EC 4.3.99.3). Catalysed by 7-carboxy-7-deazaguanine synthase: LNP27_01820.
(7) 7-Carboxy-7-carbaguanine => 7-Cyano-7-carbaguanine. Reaction R09978. No gene is listed for this step.
(8) 7-Cyano-7-carbaguanine => 7-Aminomethyl-7-carbaguanine. Reaction R07605. No gene is listed for this step.

Further reactions:
- GTP => 2,5-Diamino-6-(5-phospho-D-ribosylamino)pyrimidin-4(3H)-one. GTP + 4 H2O <=> Formate + 2,5-Diamino-6-(5-phospho-D-ribosylamino)pyrimidin-4(3H)-one + 2 Orthophosphate (R00425, EC 3.5.4.25). Catalysed by 3,4-dihydroxy 2-butanone 4-phosphate synthase / GTP cyclohydrolase II: ribB (LNP27_09610).
- 7,8-Dihydroneopterin 3'-triphosphate => 6-Pyruvoyltetrahydropterin. 7,8-Dihydroneopterin 3'-triphosphate <=> 6-Pyruvoyltetrahydropterin + Triphosphate (R04286, EC 4.2.3.12). Catalysed by 6-pyruvoyltetrahydropterin/6-carboxytetrahydropterin synthase: LNP27_05270, LNP27_07235.
- 7,8-Dihydroneopterin => 7,8-Dihydroxanthopterin. 7,8-Dihydroneopterin + Oxygen <=> 7,8-Dihydroxanthopterin + Formate + Glycolaldehyde (R11037, EC 1.13.11.81). Catalysed by 7,8-dihydroneopterin aldolase/epimerase/oxygenase: folB.
- 7,8-Dihydroneopterin <=> 7,8-Dihydromonapterin (R11073, EC 5.1.99.8). Catalysed by 7,8-dihydroneopterin aldolase/epimerase/oxygenase: folB.
- Dihydrofolate <=> Folate. Dihydrofolate + NAD+ <=> Folate + NADH + H+ (R02235, EC 1.5.1.3). Catalysed by dihydrofolate reductase: LNP27_02170.
- Folate => Tetrahydrofolate. Tetrahydrofolate + 2 NAD+ <=> Folate + 2 NADH + 2 H+ (R00937, EC 1.5.1.3). Catalysed by dihydrofolate reductase: LNP27_02170.
- Tetrahydrofolate <=> THF-L-glutamate. ATP + Tetrahydrofolate + L-Glutamate <=> ADP + Orthophosphate + THF-L-glutamate (R00942, EC 6.3.2.17). Catalysed by dihydrofolate synthase / folylpolyglutamate synthase: LNP27_01695.
- Folate => Tetrahydrofolate. Tetrahydrofolate + 2 NADP+ <=> Folate + 2 NADPH + 2 H+ (R00940, EC 1.5.1.3). Catalysed by dihydrofolate reductase: LNP27_02170.
- Dihydrofolate <=> Folate. Dihydrofolate + NADP+ <=> Folate + NADPH + H+ (R02236, EC 1.5.1.3). Catalysed by dihydrofolate reductase: LNP27_02170.
- Tetrahydrobiopterin => 4a-Hydroxytetrahydrobiopterin. L-Phenylalanine + Tetrahydrobiopterin + Oxygen <=> L-Tyrosine + 4a-Hydroxytetrahydrobiopterin (R07211, EC 1.14.16.1). Catalysed by phenylalanine-4-hydroxylase: LNP27_06955.
- 4a-Hydroxytetrahydrobiopterin => Dihydrobiopterin. 4a-Hydroxytetrahydrobiopterin <=> Dihydrobiopterin + H2O (R04734, EC 4.2.1.96). Catalysed by 4a-hydroxytetrahydrobiopterin dehydratase: LNP27_06830.
- 7,8-Dihydrobiopterin => Tetrahydrobiopterin. Tetrahydrobiopterin + NADP+ <=> 7,8-Dihydrobiopterin + NADPH + H+ (R11765, EC 1.5.1.3). Catalysed by dihydrofolate reductase: LNP27_02170.
- Chorismate => 4-Amino-4-deoxychorismate. Chorismate + L-Glutamine <=> 4-Amino-4-deoxychorismate + L-Glutamate (R01716, EC 2.6.1.85). Catalysed by para-aminobenzoate synthetase component I: LNP27_08670.
- THF-polyglutamate <=> THF-polyglutamate. ATP + THF-polyglutamate(n) + L-Glutamate <=> ADP + Orthophosphate + THF-polyglutamate(n+1) (R04241, EC 6.3.2.17). Catalysed by dihydrofolate synthase / folylpolyglutamate synthase: LNP27_01695.

Other genes on the map:
- [EC:3.1.3.1]
